L-kynurenine degradation in Cephalopterus ornatus

Class: Amino-acid degradation. Proteins placed by automatic annotation (unreviewed entries).

Sub-pathway: kynurenate from L-kynurenine
Step 1 of 2: kynurenine--oxoglutarate transaminase (EC 2.6.1.7); cysteine-S-conjugate beta-lyase (EC 4.4.1.13); kynurenine--glyoxylate transaminase (EC 2.6.1.63). Genes: Kyat3 (CEPORN_R14329, A0A7K5TQ34)
  L-kynurenine + 2-oxoglutarate = kynurenate + L-glutamate + H2O [RHEA:65560]
  an S-substituted L-cysteine + H2O = a thiol + pyruvate + NH4(+) [RHEA:18121]
  L-kynurenine + glyoxylate = kynurenate + glycine + H2O [RHEA:65896]
  3-hydroxy-L-kynurenine + glyoxylate = xanthurenate + glycine + H2O [RHEA:65900]
